Organism: Parolsenella catena JCM 31932, genome GCF_003966955.1 (Actinomycetota); 6 of 12 orthologous groups of one pathway present.

- RlmH, 23S rRNA pseudoU1915 N3-methylase RlmH (COG1576; EC 2.1.1.177): Pcatena_RS07150 (WP_126422951.1, 156 aa)
  pseudouridine(1915) in 23S rRNA + S-adenosyl-L-methionine = N(3)-methylpseudouridine(1915) in 23S rRNA + S-adenosyl-L-homocysteine + H(+)
- RlmK, 23S rRNA G2069 N7-methylase RlmK or C1962 C5-methylase RlmI (COG1092; EC 2.1.1.264): Pcatena_RS01660 (WP_193901396.1, 978 aa)
  guanosine(2069) in 23S rRNA + S-adenosyl-L-methionine = N(2)-methylguanosine(2069) in 23S rRNA + S-adenosyl-L-homocysteine + H(+)
- RlmL, 23S rRNA G2445 N2-methylase RlmL (COG0116; EC 2.1.1.173): Pcatena_RS01660 (WP_193901396.1, 978 aa)
  guanosine(2445) in 23S rRNA + S-adenosyl-L-methionine = N(2)-methylguanosine(2445) in 23S rRNA + S-adenosyl-L-homocysteine + H(+)
- RlmN, 23S rRNA A2503 and tRNA A37 adenine C2-methylase RlmN (COG0820; EC 2.1.1.192): Pcatena_RS08030 (WP_126423236.1, 351 aa)
  (1) adenosine(2503) in 23S rRNA + 2 reduced [2Fe-2S]-[ferredoxin] + 2 S-adenosyl-L-methionine = 2-methyladenosine(2503) in 23S rRNA + 5'-deoxyadenosine + L-methionine + 2 oxidized [2Fe-2S]-[ferredoxin] + S-adenosyl-L-homocysteine. (2) adenosine(37) in tRNA + 2 reduced [2Fe-2S]-[ferredoxin] + 2 S-adenosyl-L-methionine = 2-methyladenosine(37) in tRNA + 5'-deoxyadenosine + L-methionine + 2 oxidized [2Fe-2S]-[ferredoxin] + S-adenosyl-L-homocysteine
- RlhA, 23S rRNA C2501 and tRNA U34 5'-hydroxylation protein RlhA/YrrN/YrrO (COG0826): Pcatena_RS01720 (WP_126421068.1, 841 aa), Pcatena_RS06920 (WP_126422880.1, 266 aa), Pcatena_RS06925 (WP_126422882.1, 421 aa)
- RluA, 23S rRNA- or tRNA-specific pseudouridine synthase RluA (COG0564; EC 5.4.99.28;EC 5.4.99.29): Pcatena_RS03570 (WP_232619896.1, 342 aa), Pcatena_RS05375 (WP_126422340.1, 246 aa)
  uridine(32) in tRNA = pseudouridine(32) in tRNA; uridine(746) in 23S rRNA = pseudouridine(746) in 23S rRNA
Not found in this genome: RlmE (COG0293), RlmF (COG3129), RlmJ (COG2961), RlmM (COG2933), MrnC (COG1939), YhaM (COG3481)

Pathway or system: 23S rRNA modification.
